Propanoate metabolism - Flavobacterium oryzagri
KEGG pathway flk00640
Organism: Flavobacterium oryzagri (Prokaryotes > Bacteria > Bacteroidota > Flavobacterium)
Projected from a reference pathway through KEGG orthologs, so not all of it need apply to this organism.
Only part of this genome's gene assignments is listed here.
Class: Metabolism > Carbohydrate metabolism

## Reactions
  (R)-Methylmalonyl-CoA <=> Succinyl-CoA (R00833, EC 5.4.99.2). Catalysed by methylmalonyl-CoA mutase: scpA (SCB73_02015).
  Propanoyl-CoA <=> Propionyladenylate. Propionyladenylate + CoA <=> AMP + Propanoyl-CoA (R00926, EC 6.2.1.1). Catalysed by acetyl-CoA synthetase: acs (SCB73_17220).
  Propionyladenylate <=> Propanoate. ATP + Propanoate <=> Diphosphate + Propionyladenylate (R01354, EC 6.2.1.1). Catalysed by acetyl-CoA synthetase: acs.
  Enzyme N6-(dihydrolipoyl)lysine => Enzyme N6-(lipoyl)lysine. Enzyme N6-(dihydrolipoyl)lysine + NAD+ <=> Enzyme N6-(lipoyl)lysine + NADH + H+ (R07618, EC 1.8.1.4). Catalysed by dihydrolipoyl dehydrogenase: lpdA (SCB73_12215), lpdA (SCB73_21135).
  Acetyl-CoA => Malonyl-CoA. ATP + Acetyl-CoA + HCO3- <=> ADP + Orthophosphate + Malonyl-CoA (R00742, EC 6.4.1.2). Catalysed by acetyl-CoA carboxylase, biotin carboxylase subunit: accC (SCB73_05305); acetyl-CoA carboxylase carboxyl transferase subunit beta: accD (SCB73_09145).
  Succinate <=> Succinyl-CoA. ATP + Succinate + CoA <=> ADP + Orthophosphate + Succinyl-CoA (R00405, EC 6.2.1.5). Catalysed by succinyl-CoA synthetase alpha subunit: sucD (SCB73_17010); succinyl-CoA synthetase beta subunit: sucC (SCB73_12385).
